Organism: Chlamydomonas reinhardtii
Source: MapMan bin assignment (PLAZA 5.0)

Genes assigned to this bin (1):
- CHLRE_17g701650v5 (ribosomal protein L27)

MapMan bin: Protein biosynthesis > ribosome biogenesis > large ribosomal subunit (LSU) > LSU proteome > component RPL27
Identifier: 17.1.2.1.27
Parent bin: Protein biosynthesis > ribosome biogenesis > large ribosomal subunit (LSU) > LSU proteome
